Organism: Sorghum bicolor
Source: MapMan bin assignment (PLAZA 5.0)

Genes assigned to this bin (4):
LOC8082774, LOC8057110, LOC110431238, LOC8081171

MapMan bin: RNA biosynthesis > transcriptional regulation > transcriptional repression > LEUNIG-SEUSS repressor complex > adapter component SEU/SLK
Identifier: 15.5.51.6.2
Parent bin: RNA biosynthesis > transcriptional regulation > transcriptional repression > LEUNIG-SEUSS repressor complex
